Folate biosynthesis - Aeromonas dhakensis
KEGG pathway adh00790
Organism: Aeromonas dhakensis (Prokaryotes > Bacteria > other Gammaproteobacteria > Aeromonas)
Derived from the reference map by orthology, which does not show that the pathway is active here.
Class: Metabolism > Metabolism of cofactors and vitamins

## Tetrahydrofolate biosynthesis, GTP => THF (module M00126, complete in this genome)
1. GTP => Formamidopyrimidine nucleoside triphosphate. GTP + H2O <=> Formamidopyrimidine nucleoside triphosphate (R00428, EC 3.5.4.16). Catalysed by GTP cyclohydrolase IA: CK627_18075.
2. Formamidopyrimidine nucleoside triphosphate => 2,5-Diaminopyrimidine nucleoside triphosphate. Formamidopyrimidine nucleoside triphosphate + H2O <=> 2,5-Diaminopyrimidine nucleoside triphosphate + Formate (R05046, EC 3.5.4.16). Catalysed by GTP cyclohydrolase IA: CK627_18075.
3. 2,5-Diaminopyrimidine nucleoside triphosphate <=> 2,5-Diamino-6-(5'-triphosphoryl-3',4'-trihydroxy-2'-oxopentyl)-amino-4-oxopyrimidine (R05048, EC 3.5.4.16). Catalysed by GTP cyclohydrolase IA: CK627_18075.
4. 2,5-Diamino-6-(5'-triphosphoryl-3',4'-trihydroxy-2'-oxopentyl)-amino-4-oxopyrimidine => 7,8-Dihydroneopterin 3'-triphosphate. 7,8-Dihydroneopterin 3'-triphosphate + H2O <=> 2,5-Diamino-6-(5'-triphosphoryl-3',4'-trihydroxy-2'-oxopentyl)-amino-4-oxopyrimidine (R04639, EC 3.5.4.16). Catalysed by GTP cyclohydrolase IA: CK627_18075.
5. 7,8-Dihydroneopterin 3'-triphosphate => Dihydroneopterin phosphate. 7,8-Dihydroneopterin 3'-triphosphate + H2O <=> Dihydroneopterin phosphate + Diphosphate (R04638, EC 3.6.1.67). Catalysed by dihydroneopterin triphosphate diphosphatase: CK627_16230.
6. Dihydroneopterin phosphate => 7,8-Dihydroneopterin. Reaction R04621. No gene is listed for this step.
* Alternative to steps 5-6: 7,8-Dihydroneopterin 3'-triphosphate => 7,8-Dihydroneopterin. 7,8-Dihydroneopterin 3'-triphosphate + 3 H2O <=> 7,8-Dihydroneopterin + 3 Orthophosphate (R04620, EC 3.1.3.1). Catalysed by alkaline phosphatase: CK627_11845, CK627_11850.
7. 7,8-Dihydroneopterin => 6-(Hydroxymethyl)-7,8-dihydropterin. 7,8-Dihydroneopterin <=> Glycolaldehyde + 6-(Hydroxymethyl)-7,8-dihydropterin (R03504, EC 4.1.2.25). Catalysed by 7,8-dihydroneopterin aldolase/epimerase/oxygenase: folB (CK627_01475).
8. 6-(Hydroxymethyl)-7,8-dihydropterin => 6-Hydroxymethyl-7,8-dihydropterin diphosphate. ATP + 6-(Hydroxymethyl)-7,8-dihydropterin <=> AMP + 6-Hydroxymethyl-7,8-dihydropterin diphosphate (R03503, EC 2.7.6.3). Catalysed by 2-amino-4-hydroxy-6-hydroxymethyldihydropteridine diphosphokinase: folK (CK627_01480), CK627_02560, folK (CK627_22125).
9. From the product of step 7: 6-(Hydroxymethyl)-7,8-dihydropterin => Dihydropteroate. 6-(Hydroxymethyl)-7,8-dihydropterin + 4-Aminobenzoate <=> Dihydropteroate + H2O (R03066, EC 2.5.1.15). Catalysed by dihydropteroate synthase: folP (CK627_09195).
10. From the product of step 8: 6-Hydroxymethyl-7,8-dihydropterin diphosphate => Dihydropteroate. 6-Hydroxymethyl-7,8-dihydropterin diphosphate + 4-Aminobenzoate <=> Diphosphate + Dihydropteroate (R03067, EC 2.5.1.15). Catalysed by dihydropteroate synthase: folP.
11. Dihydropteroate => Dihydrofolate. ATP + Dihydropteroate + L-Glutamate <=> ADP + Orthophosphate + Dihydrofolate (R02237, EC 6.3.2.12, 6.3.2.17). Catalysed by dihydrofolate synthase / folylpolyglutamate synthase: CK627_12445.
12. Dihydrofolate <=> Tetrahydrofolate. Tetrahydrofolate + NAD+ <=> Dihydrofolate + NADH + H+ (R00936, EC 1.5.1.3). Catalysed by dihydrofolate reductase: CK627_08840; dihydromonapterin reductase / dihydrofolate reductase: CK627_02565. Alternatively: Tetrahydrofolate + NADP+ <=> Dihydrofolate + NADPH + H+ (R00939, EC 1.5.1.3). Catalysed by dihydrofolate reductase: CK627_08840; dihydromonapterin reductase / dihydrofolate reductase: CK627_02565.

## Molybdenum cofactor biosynthesis, GTP => molybdenum cofactor (module M00880, complete in this genome)
1. GTP => (8S)-3',8-Cyclo-7,8-dihydroguanosine 5'-triphosphate. GTP + S-Adenosyl-L-methionine + Reduced acceptor <=> (8S)-3',8-Cyclo-7,8-dihydroguanosine 5'-triphosphate + 5'-Deoxyadenosine + L-Methionine + Acceptor (R09394, EC 4.1.99.22). Catalysed by GTP 3',8-cyclase: CK627_18165.
2. (8S)-3',8-Cyclo-7,8-dihydroguanosine 5'-triphosphate => Precursor Z. (8S)-3',8-Cyclo-7,8-dihydroguanosine 5'-triphosphate + H2O <=> Precursor Z + Diphosphate (R11372, EC 4.6.1.17). Catalysed by cyclic pyranopterin monophosphate synthase: moaC (CK627_18120).
3. Precursor Z => Molybdopterin. Precursor Z + 2 Thiocarboxy-[sulfur-carrier protein] <=> Molybdopterin + 2 Sulfur-carrier protein (R09395, EC 2.8.1.12). Catalysed by molybdopterin synthase catalytic subunit: CK627_18110.
4. Molybdopterin => Adenylated molybdopterin. ATP + Molybdopterin <=> Diphosphate + Adenylated molybdopterin (R09726, EC 2.7.7.75). Catalysed by molybdopterin adenylyltransferase: moaB (CK627_18125); molybdopterin adenylyltransferase: CK627_08820.
5. Adenylated molybdopterin => Molybdoenzyme molybdenum cofactor. Adenylated molybdopterin + Molybdate <=> Molybdoenzyme molybdenum cofactor + AMP + H2O (R09735, EC 2.10.1.1). Catalysed by molybdopterin molybdotransferase: CK627_10380, CK627_18080.

## PreQ1 biosynthesis, GTP => 7-Aminomethyl-7-deazaguanine (module M00988, partly present)
1. GTP => Formamidopyrimidine nucleoside triphosphate. Reaction R00428 (CK627_18075), as in step 1 of module M00126.
2. Formamidopyrimidine nucleoside triphosphate => 2,5-Diaminopyrimidine nucleoside triphosphate. Reaction R05046 (CK627_18075), as in step 2 of module M00126.
3. 2,5-Diaminopyrimidine nucleoside triphosphate => 2,5-Diamino-6-(5'-triphosphoryl-3',4'-trihydroxy-2'-oxopentyl)-amino-4-oxopyrimidine. Reaction R05048 (CK627_18075), as in step 3 of module M00126.
4. 2,5-Diamino-6-(5'-triphosphoryl-3',4'-trihydroxy-2'-oxopentyl)-amino-4-oxopyrimidine => 7,8-Dihydroneopterin 3'-triphosphate. Reaction R04639 (CK627_18075), as in step 4 of module M00126.
5. 7,8-Dihydroneopterin 3'-triphosphate => 6-Carboxy-5,6,7,8-tetrahydropterin. Reaction R09959. No gene is listed for this step.
6. 6-Carboxy-5,6,7,8-tetrahydropterin => 7-Carboxy-7-carbaguanine. 6-Carboxy-5,6,7,8-tetrahydropterin <=> 7-Carboxy-7-carbaguanine + Ammonia (R10002, EC 4.3.99.3). Catalysed by 7-carboxy-7-deazaguanine synthase: CK627_16925.
7. 7-Carboxy-7-carbaguanine => 7-Cyano-7-carbaguanine. 2 ATP + Ammonia + 7-Carboxy-7-carbaguanine <=> 2 AMP + 2 Diphosphate + 7-Cyano-7-carbaguanine (R09978, EC 6.3.4.20). Catalysed by 7-cyano-7-deazaguanine synthase: CK627_16930.
8. 7-Cyano-7-carbaguanine => 7-Aminomethyl-7-carbaguanine. 7-Aminomethyl-7-carbaguanine + 2 NADP+ <=> 7-Cyano-7-carbaguanine + 2 NADPH + 2 H+ (R07605, EC 1.7.1.13). Catalysed by 7-cyano-7-deazaguanine reductase: CK627_20355.

## Further reactions
* GTP => 2,5-Diamino-6-(5-phospho-D-ribosylamino)pyrimidin-4(3H)-one. GTP + 4 H2O <=> Formate + 2,5-Diamino-6-(5-phospho-D-ribosylamino)pyrimidin-4(3H)-one + 2 Orthophosphate (R00425, EC 3.5.4.25). Catalysed by GTP cyclohydrolase II: ribA (CK627_16975); 3,4-dihydroxy 2-butanone 4-phosphate synthase / GTP cyclohydrolase II: ribB (CK627_09100).
* 7,8-Dihydroneopterin => 7,8-Dihydroxanthopterin. 7,8-Dihydroneopterin + Oxygen <=> 7,8-Dihydroxanthopterin + Formate + Glycolaldehyde (R11037, EC 1.13.11.81). Catalysed by 7,8-dihydroneopterin aldolase/epimerase/oxygenase: folB.
* 7,8-Dihydroneopterin <=> 7,8-Dihydromonapterin (R11073, EC 5.1.99.8). Catalysed by 7,8-dihydroneopterin aldolase/epimerase/oxygenase: folB.
* 7,8-Dihydromonapterin => 5,6,7,8-Tetrahydromonapterin. 5,6,7,8-Tetrahydromonapterin + NADP+ <=> 7,8-Dihydromonapterin + NADPH + H+ (R11019, EC 1.5.1.50). Catalysed by dihydromonapterin reductase / dihydrofolate reductase: CK627_02565.
* 4-(beta-D-Ribofuranosyl)aniline 5'-phosphate + 6-Hydroxymethyl-7,8-dihydropterin diphosphate => N-[(7,8-Dihydropterin-6-yl)methyl]-4-(beta-D-ribofuranosyl)aniline 5'-phosphate. 6-Hydroxymethyl-7,8-dihydropterin diphosphate + 4-(beta-D-Ribofuranosyl)aniline 5'-phosphate <=> N-[(7,8-Dihydropterin-6-yl)methyl]-4-(beta-D-ribofuranosyl)aniline 5'-phosphate + Diphosphate (R10339, EC 2.5.1.105). Catalysed by 7,8-dihydropterin-6-yl-methyl-4-(beta-D-ribofuranosyl)aminobenzene 5'-phosphate synthase: CK627_02595.
* Dihydrofolate <=> Folate. Dihydrofolate + NAD+ <=> Folate + NADH + H+ (R02235, EC 1.5.1.3). Catalysed by dihydrofolate reductase: CK627_08840.
* Folate => Tetrahydrofolate. Tetrahydrofolate + 2 NAD+ <=> Folate + 2 NADH + 2 H+ (R00937, EC 1.5.1.3). Catalysed by dihydrofolate reductase: CK627_08840.
* Tetrahydrofolate <=> THF-L-glutamate. ATP + Tetrahydrofolate + L-Glutamate <=> ADP + Orthophosphate + THF-L-glutamate (R00942, EC 6.3.2.17). Catalysed by dihydrofolate synthase / folylpolyglutamate synthase: CK627_12445.
* Folate => Tetrahydrofolate. Tetrahydrofolate + 2 NADP+ <=> Folate + 2 NADPH + 2 H+ (R00940, EC 1.5.1.3). Catalysed by dihydrofolate reductase: CK627_08840.
* Dihydrofolate <=> Folate. Dihydrofolate + NADP+ <=> Folate + NADPH + H+ (R02236, EC 1.5.1.3). Catalysed by dihydrofolate reductase: CK627_08840.
* Tetrahydrobiopterin => 4a-Hydroxytetrahydrobiopterin. L-Phenylalanine + Tetrahydrobiopterin + Oxygen <=> L-Tyrosine + 4a-Hydroxytetrahydrobiopterin (R07211, EC 1.14.16.1). Catalysed by phenylalanine-4-hydroxylase: CK627_16595.
* 4a-Hydroxytetrahydrobiopterin => Dihydrobiopterin. 4a-Hydroxytetrahydrobiopterin <=> Dihydrobiopterin + H2O (R04734, EC 4.2.1.96). Catalysed by 4a-hydroxytetrahydrobiopterin dehydratase: CK627_16590.
* 7,8-Dihydrobiopterin => Tetrahydrobiopterin. Tetrahydrobiopterin + NADP+ <=> 7,8-Dihydrobiopterin + NADPH + H+ (R11765, EC 1.5.1.3). Catalysed by dihydrofolate reductase: CK627_08840.
* Molybdoenzyme molybdenum cofactor => Guanylyl molybdenum cofactor. Molybdoenzyme molybdenum cofactor + GTP <=> Guanylyl molybdenum cofactor + Diphosphate (R11581, EC 2.7.7.77). Catalysed by molybdenum cofactor guanylyltransferase: CK627_10385.
* Molybdoenzyme molybdenum cofactor => Cytidylyl molybdenum cofactor. Molybdoenzyme molybdenum cofactor + CTP <=> Cytidylyl molybdenum cofactor + Diphosphate (R11582, EC 2.7.7.76). Catalysed by molybdenum cofactor cytidylyltransferase: mocA (CK627_14625).
* Chorismate => 4-Amino-4-deoxychorismate. Chorismate + L-Glutamine <=> 4-Amino-4-deoxychorismate + L-Glutamate (R01716, EC 2.6.1.85). Catalysed by para-aminobenzoate synthetase component II: CK627_09825; para-aminobenzoate synthetase component I: pabB (CK627_16050).
* 4-Amino-4-deoxychorismate => 4-Aminobenzoate. 4-Amino-4-deoxychorismate <=> 4-Aminobenzoate + Pyruvate (R05553, EC 4.1.3.38). Catalysed by 4-amino-4-deoxychorismate lyase: pabC (CK627_15035).
* THF-polyglutamate <=> THF-polyglutamate. ATP + THF-polyglutamate(n) + L-Glutamate <=> ADP + Orthophosphate + THF-polyglutamate(n+1) (R04241, EC 6.3.2.17). Catalysed by dihydrofolate synthase / folylpolyglutamate synthase: CK627_12445.

## Compounds on the reference map, across all species
GTP; Tetrahydrofolate; 5-Phospho-alpha-D-ribose 1-diphosphate; 4-Hydroxybenzoate; Chorismate; Glycolaldehyde; Dihydrobiopterin; Tetrahydrobiopterin; Dihydrofolate; Folate; 4-Aminobenzoate; Sepiapterin; Dihydropteroate; 5,6,7,8-Tetrahydromethanopterin; 6-(Hydroxymethyl)-7,8-dihydropterin; 2,5-Diamino-6-(5-phospho-D-ribosylamino)pyrimidin-4(3H)-one; Pyrimidodiazepine; 7,8-Dihydrobiopterin; THF-polyglutamate; 6-Pyruvoyltetrahydropterin; 6-Lactoyl-5,6,7,8-tetrahydropterin; 6-Hydroxymethyl-7,8-dihydropterin diphosphate; 7,8-Dihydroneopterin; 7,8-Dihydroneopterin 3'-triphosphate; Formamidopyrimidine nucleoside triphosphate; 2,5-Diaminopyrimidine nucleoside triphosphate; Molybdopterin; Dihydroneopterin phosphate; Neopterin; 7,8-Dihydromethanopterin; 2,5-Diamino-6-(5'-triphosphoryl-3',4'-trihydroxy-2'-oxopentyl)-amino-4-oxopyrimidine; Biopterin; THF-L-glutamate; 4-Amino-4-deoxychorismate; 4a-Hydroxytetrahydrobiopterin; 7-Cyano-7-carbaguanine; 7-Aminomethyl-7-carbaguanine; Molybdoenzyme molybdenum cofactor; Precursor Z; Tetrahydrosarcinapterin; Adenylated molybdopterin; Guanylyl molybdenum cofactor; 6-Carboxy-5,6,7,8-tetrahydropterin; 7-Carboxy-7-carbaguanine; L-threo-Tetrahydrobiopterin; 4-(beta-D-Ribofuranosyl)aniline 5'-phosphate; N-[(7,8-Dihydropterin-6-yl)methyl]-4-(beta-D-ribofuranosyl)aniline 5'-phosphate; 7,8-Dihydroneopterin 2'-phosphate; 7,8-Dihydroneopterin 2',3'-cyclic phosphate; 5,6,7,8-Tetrahydromonapterin; 7,8-Dihydromonapterin; 7,8-Dihydroxanthopterin; 7,8-Dihydromonapterin 3'-triphosphate; 4-(beta-D-Ribofuranosyl)phenol 5'-phosphate; (8S)-3',8-Cyclo-7,8-dihydroguanosine 5'-triphosphate; Cytidylyl molybdenum cofactor; Thio-molybdenum cofactor; 6-(1'-Hydroxy-2'-oxopropyl)-tetrahydropterin

## Modules complete in this genome
* Tetrahydrofolate biosynthesis, GTP => THF (M00126)
* Molybdenum cofactor biosynthesis, GTP => molybdenum cofactor (M00880)

## Related pathways
* Purine metabolism; Benzoate degradation; Phenylalanine, tyrosine and tryptophan biosynthesis; One carbon pool by folate; Methane metabolism
